A KEGG organism pathway
Organism: Cryobacterium sp. LW097 (Prokaryotes > Bacteria > Actinomycetota > Cryobacterium)
The steps and any description are KEGG's general ones. This genome's genes are matched to them by orthology.

## Reaction sequence 1
(1) 5-(2-Hydroxyethyl)-4-methylthiazole => 4-Methyl-5-(2-phosphooxyethyl)thiazole. ATP + 5-(2-Hydroxyethyl)-4-methylthiazole <=> ADP + 4-Methyl-5-(2-phosphooxyethyl)thiazole (R04448, EC 2.7.1.50). Catalysed by hydroxyethylthiazole kinase: B7495_16835.
(2) New starting compound: 4-Amino-5-hydroxymethyl-2-methylpyrimidine => 4-Amino-2-methyl-5-(phosphooxymethyl)pyrimidine. ATP + 4-Amino-5-hydroxymethyl-2-methylpyrimidine <=> ADP + 4-Amino-2-methyl-5-(phosphooxymethyl)pyrimidine (R03471, EC 2.7.1.49). Catalysed by hydroxymethylpyrimidine/phosphomethylpyrimidine kinase: thiD (B7495_16825).
(3) 4-Amino-2-methyl-5-(phosphooxymethyl)pyrimidine => 4-Amino-5-hydroxymethyl-2-methylpyrimidine diphosphate. ATP + 4-Amino-2-methyl-5-(phosphooxymethyl)pyrimidine <=> ADP + 4-Amino-5-hydroxymethyl-2-methylpyrimidine diphosphate (R04509, EC 2.7.4.7). Catalysed by hydroxymethylpyrimidine/phosphomethylpyrimidine kinase: thiD.
(4) 4-Amino-5-hydroxymethyl-2-methylpyrimidine diphosphate + 4-Methyl-5-(2-phosphooxyethyl)thiazole => Thiamin monophosphate. 4-Amino-5-hydroxymethyl-2-methylpyrimidine diphosphate + 4-Methyl-5-(2-phosphooxyethyl)thiazole <=> Diphosphate + Thiamin monophosphate (R03223, EC 2.5.1.3). Catalysed by thiamine-phosphate pyrophosphorylase: thiE (B7495_16830).

## Reaction sequence 2 (genes listed for only part of it)
(1) Glycine + NAD+ => ADP-5-ethyl-4-methylthiazole-2-carboxylate. Reaction R12026. No gene is listed for this step.
(2) ADP-5-ethyl-4-methylthiazole-2-carboxylate => 2-(2-Carboxy-4-methylthiazol-5-yl)ethyl phosphate. Reaction R10711. No gene is listed for this step.
(3) New starting compound: Aminoimidazole ribotide => 4-Amino-2-methyl-5-(phosphooxymethyl)pyrimidine. Reaction R03472. No gene is listed for this step.
(4) 4-Amino-2-methyl-5-(phosphooxymethyl)pyrimidine => 4-Amino-5-hydroxymethyl-2-methylpyrimidine diphosphate. Reaction R04509 (thiD), as in step 3 of reaction sequence 1.
(5) 4-Amino-5-hydroxymethyl-2-methylpyrimidine diphosphate + 2-(2-Carboxy-4-methylthiazol-5-yl)ethyl phosphate => Thiamin monophosphate. 4-Amino-5-hydroxymethyl-2-methylpyrimidine diphosphate + 2-(2-Carboxy-4-methylthiazol-5-yl)ethyl phosphate <=> Thiamin monophosphate + Diphosphate + CO2 (R10712, EC 2.5.1.3). Catalysed by thiamine-phosphate pyrophosphorylase: thiE.
(6) Thiamin monophosphate => Thiamin diphosphate. ATP + Thiamin monophosphate <=> ADP + Thiamin diphosphate (R00617, EC 2.7.4.16). Catalysed by thiamine-monophosphate kinase: thiL (B7495_10410).

## Further reactions
* Thiamin monophosphate => Thiamine. Thiamin monophosphate + H2O <=> Thiamine + Orthophosphate (R02135, EC 3.1.3.100). Catalysed by ribosome biogenesis GTPase / thiamine phosphate phosphatase: rsgA (B7495_03380).
* Thiamin diphosphate => Thiamin monophosphate. Thiamin diphosphate + H2O <=> Thiamin monophosphate + Orthophosphate (R00615, EC 3.6.1.-). Catalysed by ribosome biogenesis GTPase / thiamine phosphate phosphatase: rsgA.
* Thiamin diphosphate => Thiamin triphosphate. Thiamin diphosphate + ADP <=> Thiamin triphosphate + AMP (R11319, EC 2.7.4.3). Catalysed by adenylate kinase: B7495_14265.
* Thiamine => 4-Amino-5-hydroxymethyl-2-methylpyrimidine + 5-(2-Hydroxyethyl)-4-methylthiazole. Thiamine + H2O <=> 4-Amino-5-hydroxymethyl-2-methylpyrimidine + 5-(2-Hydroxyethyl)-4-methylthiazole + H+ (R02133, EC 3.5.99.2). Catalysed by thiaminase (transcriptional activator TenA): B7495_16075.
* 4-Amino-5-aminomethyl-2-methylpyrimidine => 4-Amino-5-hydroxymethyl-2-methylpyrimidine. 4-Amino-5-aminomethyl-2-methylpyrimidine + H2O <=> 4-Amino-5-hydroxymethyl-2-methylpyrimidine + Ammonia (R09993, EC 3.5.99.2). Catalysed by thiaminase (transcriptional activator TenA): B7495_16075.
* D-Glyceraldehyde 3-phosphate + Pyruvate => 1-Deoxy-D-xylulose 5-phosphate. Pyruvate + D-Glyceraldehyde 3-phosphate <=> 1-Deoxy-D-xylulose 5-phosphate + CO2 (R05636, EC 2.2.1.7). Catalysed by 1-deoxy-D-xylulose-5-phosphate synthase: dxs (B7495_09425).
* [Enzyme]-cysteine + L-Cysteine => [Enzyme]-S-sulfanylcysteine. [Enzyme]-cysteine + L-Cysteine <=> [Enzyme]-S-sulfanylcysteine + L-Alanine (R07460, EC 2.8.1.7). Catalysed by cysteine desulfurase: B7495_04525, B7495_10055.

Name of this pathway: Thiamine metabolism - Cryobacterium sp. LW097
KEGG pathway cry00730
Class: Metabolism > Metabolism of cofactors and vitamins

## Modules complete in this genome
* Thiamine salvage pathway, HMP/HET => TMP (M00899)
